Alanine, aspartate and glutamate metabolism - Cupriavidus taiwanensis
KEGG pathway cti00250
Organism: Cupriavidus taiwanensis (Prokaryotes > Bacteria > Betaproteobacteria > Cupriavidus)
The steps and any description are KEGG's general ones. This genome's genes are matched to them by orthology.
Class: Metabolism > Amino acid metabolism

GABA (gamma-Aminobutyrate) shunt (module M00027, partly present)
1. L-Glutamate => 4-Aminobutanoate. Reaction R00261. No gene is listed for this step.
2. 4-Aminobutanoate <=> Succinate semialdehyde. 4-Aminobutanoate + 2-Oxoglutarate <=> Succinate semialdehyde + L-Glutamate (R01648, EC 2.6.1.19). Catalysed by 4-aminobutyrate aminotransferase: puuE (RALTA_A1422).
3. Succinate semialdehyde => Succinate. Succinate semialdehyde + NAD+ + H2O <=> Succinate + NADH + H+ (R00713, EC 1.2.1.16). Catalysed by succinate-semialdehyde dehydrogenase / glutarate-semialdehyde dehydrogenase: gabD3 (RALTA_B1777), gabD4 (RALTA_B1338), gabD1 (RALTA_A1423), gabD2 (RALTA_B1086). Alternatively: Succinate semialdehyde + NADP+ + H2O <=> Succinate + NADPH + H+ (R00714, EC 1.2.1.16, 1.2.1.79). Catalysed by succinate-semialdehyde dehydrogenase / glutarate-semialdehyde dehydrogenase: gabD3, gabD4, gabD1, gabD2.

Further reactions
L-Glutamate <=> Ammonia + 2-Oxoglutarate. L-Glutamate + NAD+ + H2O <=> 2-Oxoglutarate + Ammonia + NADH + H+ (R00243, EC 1.4.1.2, 1.4.1.3). Catalysed by glutamate dehydrogenase (NAD(P)+): gdhA2 (RALTA_A0427); glutamate dehydrogenase: RALTA_A1276.
L-Glutamate <=> Ammonia + 2-Oxoglutarate. L-Glutamate + NADP+ + H2O <=> 2-Oxoglutarate + Ammonia + NADPH + H+ (R00248, EC 1.4.1.13, 1.4.1.3, 1.4.1.4). Catalysed by glutamate dehydrogenase (NAD(P)+): gdhA2; glutamate dehydrogenase (NADP+): gdhA1 (RALTA_B1640); glutamate synthase (NADPH) large chain: gltB (RALTA_A2890); glutamate synthase (NADPH) small chain: gltD (RALTA_A2889).
L-Glutamine + 2-Oxoglutarate => L-Glutamate. 2 L-Glutamate + NADP+ <=> L-Glutamine + 2-Oxoglutarate + NADPH + H+ (R00114, EC 1.4.1.13). Catalysed by glutamate synthase (NADPH) large chain: gltB; glutamate synthase (NADPH) small chain: gltD.
L-Glutamine => Ammonia + L-Glutamate. L-Glutamine + H2O <=> L-Glutamate + Ammonia (R00256, EC 3.5.1.38, 6.3.5.5). Catalysed by carbamoyl-phosphate synthase large subunit: carB (RALTA_A1983); carbamoyl-phosphate synthase small subunit: carA (RALTA_A1985); glutamin-(asparagin-)ase: ansB1 (RALTA_A1603).
L-Glutamine => Carbamoyl phosphate. 2 ATP + L-Glutamine + HCO3- + H2O <=> 2 ADP + Orthophosphate + L-Glutamate + Carbamoyl phosphate (R00575, EC 6.3.5.5). Catalysed by carbamoyl-phosphate synthase large subunit: carB; carbamoyl-phosphate synthase small subunit: carA.
L-Glutamine => D-Glucosamine 6-phosphate. L-Glutamine + D-Fructose 6-phosphate <=> L-Glutamate + D-Glucosamine 6-phosphate (R00768, EC 2.6.1.16). Catalysed by glutamine---fructose-6-phosphate transaminase (isomerizing): glmS (RALTA_A0205).
L-Glutamine => 5-Phosphoribosylamine. 5-Phosphoribosylamine + Diphosphate + L-Glutamate <=> L-Glutamine + 5-Phospho-alpha-D-ribose 1-diphosphate + H2O (R01072, EC 2.4.2.14). Catalysed by amidophosphoribosyltransferase: purF (RALTA_A2105).
(S)-1-Pyrroline-5-carboxylate <=> L-Glutamate. (S)-1-Pyrroline-5-carboxylate + NAD+ + 2 H2O <=> L-Glutamate + NADH + H+ (R00707, EC 1.2.1.88). Catalysed by RHH-type transcriptional regulator, proline utilization regulon repressor / proline dehydrogenase / delta 1-pyrroline-5-carboxylate dehydrogenase: putA (RALTA_A3086).
(S)-1-Pyrroline-5-carboxylate <=> L-Glutamate. (S)-1-Pyrroline-5-carboxylate + NADP+ + 2 H2O <=> L-Glutamate + NADPH + H+ (R00708, EC 1.2.1.88). Catalysed by RHH-type transcriptional regulator, proline utilization regulon repressor / proline dehydrogenase / delta 1-pyrroline-5-carboxylate dehydrogenase: putA.
L-Alanine <=> Pyruvate. L-Alanine + 2-Oxoglutarate <=> Pyruvate + L-Glutamate (R00258, EC 2.6.1.2). Catalysed by alanine-synthesizing transaminase: RALTA_A1811.
L-Alanine => Pyruvate. L-Alanine + Glyoxylate <=> Pyruvate + Glycine (R00369, EC 2.6.1.44). Catalysed by alanine-glyoxylate transaminase / serine-glyoxylate transaminase / serine-pyruvate transaminase: RALTA_B0770, Serine-glyoxylate aminotransferase (RALTA_B1073).
L-Aspartate => Oxaloacetate. L-Aspartate + H2O + Oxygen <=> Oxaloacetate + Ammonia + Hydrogen peroxide (R00357, EC 1.4.3.16). Catalysed by L-aspartate oxidase: nadB (RALTA_A2511).
L-Aspartate => L-Alanine. L-Aspartate <=> L-Alanine + CO2 (R00397, EC 4.1.1.12). Catalysed by aspartate 4-decarboxylase: RALTA_A2486.
L-Asparagine => L-Aspartate. L-Asparagine + H2O <=> L-Aspartate + Ammonia (R00485, EC 3.5.1.1, 3.5.1.38). Catalysed by L-asparaginase: ansB2 (RALTA_A1824); glutamin-(asparagin-)ase: ansB1; L-asparaginase / beta-aspartyl-peptidase: iaaA (RALTA_A1728).
L-Aspartate => N6-(1,2-Dicarboxyethyl)-AMP. GTP + IMP + L-Aspartate <=> GDP + Orthophosphate + N6-(1,2-Dicarboxyethyl)-AMP (R01135, EC 6.3.4.4). Catalysed by adenylosuccinate synthase: purAlike (RALTA_B0848), purA (RALTA_A1898).
N6-(1,2-Dicarboxyethyl)-AMP => Fumarate. N6-(1,2-Dicarboxyethyl)-AMP <=> Fumarate + AMP (R01083, EC 4.3.2.2). Catalysed by adenylosuccinate lyase: purB (RALTA_A2600).
L-Aspartate => N-Carbamoyl-L-aspartate. Carbamoyl phosphate + L-Aspartate <=> Orthophosphate + N-Carbamoyl-L-aspartate (R01397, EC 2.1.3.2). Catalysed by aspartate carbamoyltransferase catalytic subunit: pyrB (RALTA_A2394).
L-Aspartate => N-(L-Arginino)succinate. ATP + L-Citrulline + L-Aspartate <=> AMP + Diphosphate + N-(L-Arginino)succinate (R01954, EC 6.3.4.5). Catalysed by argininosuccinate synthase: argG (RALTA_B2260).
N-(L-Arginino)succinate => Fumarate. N-(L-Arginino)succinate <=> Fumarate + L-Arginine (R01086, EC 4.3.2.1). Catalysed by argininosuccinate lyase: argH (RALTA_A2407), argH2 (RALTA_B1897).
